Pyrimidine degradation in Paeniclostridium sordellii AM370

Genome GCF_002865995.1 (Clostridia); 4 of 7 orthologous groups present.

- PncA, Ureidoacrylate amidohydrolase (COG1335; EC 3.5.1.110): RSJ16_RS02180 (WP_057562374.1, 245 aa), RSJ16_RS12675 (WP_057559153.1, 212 aa)
  (1) (Z)-3-ureidoacrylate + H2O + H(+) = (Z)-3-aminoacrylate + NH4(+) + CO2. (2) (Z)-2-methylureidoacrylate + H2O + H(+) = (Z)-2-methylaminoacrylate + NH4(+) + CO2
- RidA, Enamine deaminase RidA (COG0251; EC 3.5.99.10): RSJ16_RS03225 (WP_101508183.1, 127 aa), RSJ16_RS13060 (WP_021128149.1, 114 aa)
  (1) 2-iminobutanoate + H2O = 2-oxobutanoate + NH4(+). (2) 2-iminopropanoate + H2O = pyruvate + NH4(+)
- NfnB, Malonic semialdehyde reductase (COG0778; EC 1.1.1.298): RSJ16_RS05350 (WP_054631273.1, 212 aa), RSJ16_RS06135 (WP_101508442.1, 258 aa), RSJ16_RS07155 (WP_101508513.1, 212 aa), RSJ16_RS07515 (WP_057559634.1, 270 aa), RSJ16_RS09435 (WP_101508791.1, 252 aa), RSJ16_RS17285 (WP_055330881.1, 257 aa)
  3-hydroxypropanoate + NADP(+) = 3-oxopropanoate + NADPH + H(+)
- UraA, Xanthine/uracil permease (COG2233): RSJ16_RS11010 (WP_021129406.1, 444 aa), RSJ16_RS14795 (WP_021129220.1, 415 aa)
Not found in this genome: SsuD (COG2141), YdfG (COG4221), RutF (COG1853)
